Organism: Homo sapiens

Components:
ZNF500 (Zinc finger protein 500, UniProt O60304)
SCAND1 (SCAN domain-containing protein 1, UniProt P57086)
ZSCAN18 (Zinc finger and SCAN domain-containing protein 18, UniProt Q8TBC5)
ZSCAN16 (Zinc finger and SCAN domain-containing protein 16, UniProt Q9H4T2)
ZNF446 (Zinc finger protein 446, UniProt Q9NWS9)
ZNF232 (Zinc finger protein 232, UniProt Q9UNY5)

Evidence: machine learning method evidence used in automatic assertion (ECO:0008004)
References: PMID 34819669

Complex: Transcriptional regulation complexes
Complex Portal accession: CPX-26329